Organism: Burkholderia paludis. Proteins placed by automatic annotation (unreviewed entries).

Sub-pathway: L-glutamate and succinate from L-arginine
Step 2 of 5: N-succinylarginine dihydrolase (EC 3.5.3.23). Genes: astB (BPA30113_07090, A0A6J5F0X3)
  N(2)-succinyl-L-arginine + 2 H2O + 2 H(+) = N(2)-succinyl-L-ornithine + 2 NH4(+) + CO2 [RHEA:19533]
Step 4 of 5: succinylglutamate-semialdehyde dehydrogenase (EC 1.2.1.71). Genes: astD (BPA30113_07089, A0A6J5F2A5)
  N-succinyl-L-glutamate 5-semialdehyde + NAD(+) + H2O = N-succinyl-L-glutamate + NADH + 2 H(+) [RHEA:10812]
Step 5 of 5: succinylglutamate desuccinylase (EC 3.5.1.96). Genes: astE (BPA30113_07091, A0A6J5F5Q6)
  N-succinyl-L-glutamate + H2O = L-glutamate + succinate [RHEA:15169]

Pathway: L-arginine degradation via AST pathway (amino-acid degradation) in Burkholderia paludis.
